MapMan bin: Amino acid metabolism > biosynthesis > glutamate family > glutamate-derived amino acids > ornithine > N-acetylglutamate kinase
Species: Pisum sativum
Database: MapMan bin assignment (PLAZA 5.0)
Identifier: 4.1.1.1.1.2
Parent bin: Amino acid metabolism > biosynthesis > glutamate family > glutamate-derived amino acids > ornithine

Genes assigned to this bin (1):
- Psat5g026120
